Protein modification > lipidation > glycophosphatidylinositol (GPI) anchor addition > GPI pre-assembly > GPI N-acetylglucosamine transferase complex > component PIG-A
Sorghum bicolor, MapMan bin assignment (PLAZA 5.0)

Identifier: 18.3.4.1.1.1
Parent bin: Protein modification > lipidation > glycophosphatidylinositol (GPI) anchor addition > GPI pre-assembly > GPI N-acetylglucosamine transferase complex

Genes assigned to this bin (1):
- LOC8084598 (phosphatidylinositol N-acetylglucosaminyltransferase subunit A)
